L-histidine biosynthesis in Fictibacillus solisalsi

Class: Amino-acid biosynthesis. Proteins placed by automatic annotation (unreviewed entries).

Sub-pathway: L-histidine from 5-phospho-alpha-D-ribose 1-diphosphate
Step 1 of 9: ATP phosphoribosyltransferase (EC 2.4.2.17). Genes: hisG (SAMN04488137_3020, A0A1G9XWI8)
  1-(5-phospho-beta-D-ribosyl)-ATP + diphosphate = 5-phospho-alpha-D-ribose 1-diphosphate + ATP [RHEA:18473]
Step 3 of 9: phosphoribosyl-AMP cyclohydrolase (EC 3.5.4.19); phosphoribosyl-ATP diphosphatase (EC 3.6.1.31). Genes: hisI (SAMN04488137_3014, A0A1G9XW48)
  1-(5-phospho-beta-D-ribosyl)-5'-AMP + H2O = 1-(5-phospho-beta-D-ribosyl)-5-[(5-phospho-beta-D-ribosylamino)methylideneamino]imidazole-4-carboxamide [RHEA:20049]
  1-(5-phospho-beta-D-ribosyl)-ATP + H2O = 1-(5-phospho-beta-D-ribosyl)-5'-AMP + diphosphate + H(+) [RHEA:22828]
Step 4 of 9: 1-(5-phosphoribosyl)-5-[(5-phosphoribosylamino)methylideneamino]imidazole-4-carboxamide isomerase (EC 5.3.1.16). Genes: hisA (SAMN04488137_3016, A0A1G9XW92)
  1-(5-phospho-beta-D-ribosyl)-5-[(5-phospho-beta-D-ribosylamino)methylideneamino]imidazole-4-carboxamide = 5-[(5-phospho-1-deoxy-D-ribulos-1-ylimino)methylamino]-1-(5-phospho-beta-D-ribosyl)imidazole-4-carboxamide [RHEA:15469]
Step 5 of 9: imidazole glycerol-phosphate synthase (EC 4.3.2.10). Genes: hisF (SAMN04488137_3015, A0A1G9XUC4)
  5-[(5-phospho-1-deoxy-D-ribulos-1-ylimino)methylamino]-1-(5-phospho-beta-D-ribosyl)imidazole-4-carboxamide + L-glutamine = D-erythro-1-(imidazol-4-yl)glycerol 3-phosphate + 5-amino-1-(5-phospho-beta-D-ribosyl)imidazole-4-carboxamide + L-glutamate + H(+) [RHEA:24793]
Step 5 of 9: imidazole glycerol-phosphate synthase (EC 4.3.2.10); glutaminase (EC 3.5.1.2). Genes: hisH (SAMN04488137_3017, A0A1G9XUF0)
  5-[(5-phospho-1-deoxy-D-ribulos-1-ylimino)methylamino]-1-(5-phospho-beta-D-ribosyl)imidazole-4-carboxamide + L-glutamine = D-erythro-1-(imidazol-4-yl)glycerol 3-phosphate + 5-amino-1-(5-phospho-beta-D-ribosyl)imidazole-4-carboxamide + L-glutamate + H(+) [RHEA:24793]
  L-glutamine + H2O = L-glutamate + NH4(+) [RHEA:15889]
Step 6 of 9: imidazoleglycerol-phosphate dehydratase (EC 4.2.1.19). Genes: hisB (SAMN04488137_3018, A0A1G9XUG7)
  D-erythro-1-(imidazol-4-yl)glycerol 3-phosphate = 3-(imidazol-4-yl)-2-oxopropyl phosphate + H2O [RHEA:11040]
Step 7 of 9: histidinol-phosphate transaminase (EC 2.6.1.9). Genes: hisC (SAMN04488137_1863, A0A1G9VYB4)
  L-histidinol phosphate + 2-oxoglutarate = 3-(imidazol-4-yl)-2-oxopropyl phosphate + L-glutamate [RHEA:23744]
Step 8 of 9: histidinol-phosphatase (EC 3.1.3.15). Genes: SAMN04488137_1665 (A0A1G9VLU0), SAMN04488137_1909 (A0A1G9W1A1), SAMN04488137_2496 (A0A1G9WZZ1)
  L-histidinol phosphate + H2O = L-histidinol + phosphate [RHEA:14465]
Step 9 of 9: histidinol dehydrogenase (EC 1.1.1.23). Genes: hisD (SAMN04488137_3019, A0A1G9XUS7)
  L-histidinol + 2 NAD(+) + H2O = L-histidine + 2 NADH + 3 H(+) [RHEA:20641]

Not placed at a step:
Other members. Genes: hisZ (SAMN04488137_3021, A0A1G9XWJ8)
